MapMan bin: Cell cycle organisation > mitosis and meiosis > meiotic recombination > meiotic crossover > class I interference-sensitive crossover pathway > accessory protein (BVF1)
Species: Schrenkiella parvula
Database: MapMan bin assignment (PLAZA 5.0)
Identifier: 13.3.5.5.1.9
Parent bin: Cell cycle organisation > mitosis and meiosis > meiotic recombination > meiotic crossover > class I interference-sensitive crossover pathway

Genes assigned to this bin (1):
- Sp1g02200
